Cholesterol biosynthesis II (via 24,25-dihydrolanosterol)

Organism: Vigna radiata
Source: Plant Reactome R-VRA-1119286; GO: obsolete cholesterol biosynthetic process via 24,25-dihydrolanosterol (GO:0033488)

Inferred computationally, by protein orthology, from the curated rice pathway; names of forms and residue numbers follow that pathway's proteins.

Part of: Fatty acid and lipid metabolism

Steps, following the curated links (steps without a link are placed after those that make their inputs):

1. 4,4-dimethyl-5alpha-cholesta-8-en-3-beta-ol+O2+NAD(P)H->4alpha-hydroxymethyl-4beta-methyl-5alpha-cholesta-8-en-3beta-ol+H2O+NAD(P)+
Equation: 4,4-dimethyl-5alpha-cholesta-8-en-3-beta-ol + O2 + NAD(P)H => 4alpha-hydroxymethyl-4beta-methyl-5alpha-cholesta-8-en-3beta-ol + H2O + NAD(P)+
Location: cytosol
Catalyst: Homologues of fatty acid hydroxylase (LOC_OS11G48020.1), C-4 methylsterol oxidase activity (EC 1.14.18.9)
Where:
  NAD(P)H = any of NADH, NADPH
  NAD(P)+ = any of NAD+, NADP+
  Homologues of fatty acid hydroxylase (LOC_OS11G48020.1) = any of LOC106755866, LOC106776423
Followed by: step 2

2. 4alpha-hydroxymethyl-4beta-methyl-5alpha-cholesta-8-en-3beta-ol+O2+NAD(P)H->4alpha-formyl-4beta-methyl-5alpha-cholesta-8-en-3beta-ol+H2O+NAD(P)+
Equation: 4alpha-hydroxymethyl-4beta-methyl-5alpha-cholesta-8-en-3beta-ol + O2 + NAD(P)H => 4alpha-formyl-4beta-methyl-5alpha-cholesta-8-en-3beta-ol + H2O + NAD(P)+
Location: cytosol
Catalyst: Homologues of fatty acid hydroxylase (LOC_OS11G48020.1), C-4 methylsterol oxidase activity (EC 1.14.18.9)
Followed by: step 3

3. 4alpha-formyl-4beta-methyl-5alpha-cholesta-8-en-3beta-ol+O2+NAD(P)H->4alpha-carboxy-4beta-methyl-5alpha-cholesta-8-en-3beta-ol+H2O+NAD(P)+
Equation: 4alpha-formyl-4beta-methyl-5alpha-cholesta-8-en-3beta-ol + O2 + NAD(P)H => 4alpha-carboxy-4beta-methyl-5alpha-cholesta-8-en-3beta-ol + H2O + NAD(P)+
Location: cytosol
Catalyst: Homologues of fatty acid hydroxylase (LOC_OS11G48020.1), C-4 methylsterol oxidase activity (EC 1.14.18.9)

4. 4alpha-methyl-cholesta-8-enol+O2+NAD(P)H->4alpha-hydroxymethyl-5alpha-cholesta-8-en-3beta-ol+H2O+NAD(P)+
Equation: 4alpha-methyl-cholesta-8-enol + O2 + NAD(P)H => 4alpha-hydroxymethyl-5alpha-cholesta-8-en-3beta-ol + H2O + NAD(P)+
Location: cytosol
Catalyst: Homologues of fatty acid hydroxylase (LOC_OS11G48020.1), C-4 methylsterol oxidase activity (EC 1.14.18.9)
Followed by: step 5

5. 4alpha-hydroxymethyl-5alpha-cholesta-8-en-3beta-ol+O2+NAD(P)H->4alpha-formyl-5alpha-cholesta-8-en-3beta-ol+H2O+NAD(P)+
Equation: 4alpha-hydroxymethyl-5alpha-cholesta-8-en-3beta-ol + O2 + NAD(P)H => 4alpha-formyl-5alpha-cholesta-8-en-3beta-ol + H2O + NAD(P)+
Location: cytosol
Catalyst: Homologues of fatty acid hydroxylase (LOC_OS11G48020.1), C-4 methylsterol oxidase activity (EC 1.14.18.9)
Followed by: step 6

6. 4alpha-formyl-5alpha-cholesta-8-en-3beta-ol+O2+NAD(P)H->4alpha-carboxy-5alpha-cholesta-8-en-3beta-ol+H2O+NAD(P)+
Equation: 4alpha-formyl-5alpha-cholesta-8-en-3beta-ol + O2 + NAD(P)H => 4alpha-carboxy-5alpha-cholesta-8-en-3beta-ol + H2O + NAD(P)+
Location: cytosol
Catalyst: Homologues of fatty acid hydroxylase (LOC_OS11G48020.1), C-4 methylsterol oxidase activity (EC 1.14.18.9)

7. Farnesyl-diphosphate farnesyltransferase
Equation: FAPP => PPi + PSQPP
Location: cytosol
Catalyst: LOC106756236, obsolete farnesyl-diphosphate farnesyltransferase activity (EC 2.5.1.21)
Where:
  FAPP = 2-trans,6-trans-farnesyl diphosphate(3-)
  PSQPP = presqualene diphosphate
Followed by: step 8

8. presqualene diphosphate+NAD(P)H->squalene+NAD(P)++diphosphate
Equation: PSQPP + NAD(P)H => SQNE + NAD(P)+ + PPi
Location: cytosol
Catalyst: LOC106756236, obsolete farnesyl-diphosphate farnesyltransferase activity (EC 2.5.1.21)
Where:
  SQNE = squalene

9. zymostenol->lathosterol
Equation: ZSOL => lathosterol
Location: cytosol
Catalyst: LOC106764066, cholestenol delta-isomerase activity (EC 5.3.3.5)
Where:
  ZSOL = zymosterol
  lathosterol = 5alpha-cholest-7-en-3beta-ol

Genes (4): LOC106755866, LOC106756236, LOC106764066, LOC106776423